A KEGG organism pathway
Organism: Micromonospora profundi (Prokaryotes > Bacteria > Actinomycetota > Micromonospora)
The steps and any description are KEGG's general ones. This genome's genes are matched to them by orthology.
Only part of this genome's gene assignments is listed here.

## Reactions
Benzyl alcohol => Benzaldehyde. Benzyl alcohol + NAD+ <=> Benzaldehyde + NADH + H+ (R01763, EC 1.1.1.90). Catalysed by aryl-alcohol dehydrogenase: Q3V37_19225.
3-Chloro-2-methyldienelactone => 3-Chloro-2-methylmaleylacetate. 3-Chloro-2-methyldienelactone + H2O <=> 3-Chloro-2-methylmaleylacetate (R09220, EC 3.1.1.45). Catalysed by carboxymethylenebutenolidase: Q3V37_02525, Q3V37_04200.
2-Chloro-5-methyl-cis-dienelactone => 2-Chloro-5-methylmaleylacetate. 2-Chloro-5-methyl-cis-dienelactone + H2O <=> 2-Chloro-5-methylmaleylacetate (R09222, EC 3.1.1.45). Catalysed by carboxymethylenebutenolidase: Q3V37_02525, Q3V37_04200.

This pathway is Toluene degradation - Micromonospora profundi.
KEGG pathway mprn00623
Class: Metabolism > Xenobiotics biodegradation and metabolism
